AGORA2 Aeromonas caviae FDAARGOS 75: Reactions with no subsystem
Organism: Aeromonas caviae FDAARGOS 75
21 reactions and 18 genes.

1. ATP synthase (four protons for one ATP), periplasmatic
   ADP [cytosol] + 4 H+ [periplasm] + phosphate [cytosol] -> ATP [cytosol] + H2O [cytosol] + 3 H+ [cytosol]

2. cytochrome oxidase bd (ubiquinol-8: 2 protons), periplasmatic
   2 H+ [cytosol] + 0.5 O2 [cytosol] + Ubiquinol-8 [cytosol] -> H2O [cytosol] + 2 H+ [periplasm] + Ubiquinone-8 [cytosol]

3. frdo, EC 1.18.1.2
   Reduced ferredoxin + NADP+ -> Oxidized ferredoxin + H+ + NADPH  (cytosol)
   Genes: Aeromonas_caviae_FDAARGOS_75__.RAST.CDS.1484

4. hydrogenase (ubiquinone-8: 2 protons), periplasmatic
   Hydrogen [cytosol] + 2 H+ [cytosol] + Ubiquinone-8 [cytosol] -> 2 H+ [periplasm] + Ubiquinol-8 [cytosol]

5. NADH dehydrogenase (ubiquinone-8 ), EC 1.6.5.3
   H+ + NADH + Ubiquinone-8 -> NAD+ + Ubiquinol-8  (cytosol)
   Genes: Aeromonas_caviae_FDAARGOS_75__.RAST.CDS.3417
   MetaNetX MNXR83430

6. NADH dehydrogenase (ubiquinone-8 & 3.5 protons), periplasmatic
   4.5 H+ [cytosol] + NADH [cytosol] + Ubiquinone-8 [cytosol] -> 3.5 H+ [periplasm] + NAD+ [cytosol] + Ubiquinol-8 [cytosol]

7. Nitrate reductase (Ubiquinol-8), periplasmatic
   2 H+ [cytosol] + Nitrate [cytosol] + Ubiquinol-8 [cytosol] -> H2O [cytosol] + 2 H+ [periplasm] + Nitrite [cytosol] + Ubiquinone-8 [cytosol]

8. nitrite Reductase (NADH), EC 1.7.1.15
   5 H+ + 3 NADH + Nitrite -> 2 H2O + 3 NAD+ + Ammonium  (cytosol)
   Genes: (Aeromonas_caviae_FDAARGOS_75__.RAST.CDS.4081 or Aeromonas_caviae_FDAARGOS_75__.RAST.CDS.965 or Aeromonas_caviae_FDAARGOS_75__.RAST.CDS.964) and Aeromonas_caviae_FDAARGOS_75__.RAST.CDS.4089 and (Aeromonas_caviae_FDAARGOS_75__.RAST.CDS.4082 or Aeromonas_caviae_FDAARGOS_75__.RAST.CDS.966)
   MetaNetX MNXR83471

9. Nitrite reductase (NADP), EC 1.7.1.4
   5 H+ + 3 NADPH + Nitrite -> 2 H2O + 3 NADP+ + Ammonium  (cytosol)
   Genes: (Aeromonas_caviae_FDAARGOS_75__.RAST.CDS.966 or Aeromonas_caviae_FDAARGOS_75__.RAST.CDS.4082) or (Aeromonas_caviae_FDAARGOS_75__.RAST.CDS.4081 or Aeromonas_caviae_FDAARGOS_75__.RAST.CDS.964 or Aeromonas_caviae_FDAARGOS_75__.RAST.CDS.965)
   MetaNetX MNXR83472

10. Cytochrome c nitrite reductase, EC 1.7.2.2
   6 Ferricytochrome c + 2 H2O + Ammonium <-> 6 Ferrocytochrome C + 8 H+ + Nitrite  (cytosol)
   Genes: Aeromonas_caviae_FDAARGOS_75__.RAST.CDS.2714
   MetaNetX MNXR93873

11. cytochrome-c oxidase (2 protons), EC 1.9.3.1
   2 Ferrocytochrome C + 2 H+ + 0.5 O2 -> 2 Ferricytochrome c + H2O  (cytosol)
   Genes: Aeromonas_caviae_FDAARGOS_75__.RAST.CDS.276 or Aeromonas_caviae_FDAARGOS_75__.RAST.CDS.2875 or Aeromonas_caviae_FDAARGOS_75__.RAST.CDS.275 or Aeromonas_caviae_FDAARGOS_75__.RAST.CDS.2876 or Aeromonas_caviae_FDAARGOS_75__.RAST.CDS.2877 or Aeromonas_caviae_FDAARGOS_75__.RAST.CDS.2878 or Aeromonas_caviae_FDAARGOS_75__.RAST.CDS.273
   MetaNetX MNXR68605

12. cytochrome-c oxidase (H+/e- = 2), periplasmatic
   2 Ferrocytochrome C [cytosol] + 6 H+ [cytosol] + 0.5 O2 [cytosol] -> 2 Ferricytochrome c [cytosol] + H2O [cytosol] + 4 H+ [periplasm]

13. cytochrome oxidase bd (menaquinol-8: 2 protons), periplasmatic
   2 H+ [cytosol] + Menaquinol 8 [cytosol] + 0.5 O2 [cytosol] -> H2O [cytosol] + 2 H+ [periplasm] + Menaquinone 8 [cytosol]

14. Hydrogenase (menaquinone8: 2 protons), periplasmatic
   Hydrogen [cytosol] + 2 H+ [cytosol] + Menaquinone 8 [cytosol] -> 2 H+ [periplasm] + Menaquinol 8 [cytosol]

15. Nitrate reductase (Menaquinol-8), periplasmatic
   2 H+ [cytosol] + Menaquinol 8 [cytosol] + Nitrate [cytosol] -> H2O [cytosol] + 2 H+ [periplasm] + Menaquinone 8 [cytosol] + Nitrite [cytosol]

16. NADH dehydrogenase (menaquinone-8 & 0 protons), EC 1.6.5.3
   H+ + Menaquinone 8 + NADH -> Menaquinol 8 + NAD+  (cytosol)
   Genes: Aeromonas_caviae_FDAARGOS_75__.RAST.CDS.3417
   MetaNetX MNXR83428

17. Trimethylamine N-oxide reductase menaquinol 8 (extracellular) irreversible, periplasmatic
   H+ [periplasm] + Menaquinol 8 [cytosol] + Trimethylamine N-oxide [periplasm] -> H2O [periplasm] + Menaquinone 8 [cytosol] + trimethylamine [periplasm]

18. bio1
   0.0030965 10-Formyltetrahydrofolate + 0.0030965 2-Demethylmenaquinone 8 + 0.0030965 5-Methyltetrahydrofolate + 0.0030965 acyl carrier protein + 0.025011 Peptidoglycan polymer (n subunits) + 0.0030965 Adenosylcobalamin + 0.42793 L-alanine + 0.0030965 S-Adenosyl-L-methionine + 0.2467 L-arginine + 0.20083 L-asparagine + 0.20083 L-aspartate + 40.1102 ATP + 0.0030965 calcium(2+) + 0.0030965 Chloride + 0.010648 cardiolipin (tetraoctadecanoyl, n-C18:0) + 0.010648 cardiolipin (14-methyl-hexadecanoyl, anteiso-C17) + 0.010648 cardiolipin (15-methyl-hexadecanoyl, iso-C17) + 0.0030965 CoA + 0.0030965 Co2+ + 0.025011 core oligosaccharide lipid A + 0.084104 CTP + 0.0030965 Cu2+ + 0.076147 L-cysteine + 0.01228 dATP + 0.019758 dCTP + 0.019758 dGTP + DNA replication + 0.02504 dTDP-L-rhamnose + 0.01228 dTTP + 0.0030965 FAD + 0.0030965 Fe2+ + 0.0030965 Fe3+ + 0.21909 L-glutamine + 0.21909 L-glutamate + 0.50987 Glycine + 0.0030965 Reduced glutathione + 0.13541 GTP + 35.5403 H2O + 0.079264 L-histidine + 0.2418 L-isoleucine + 0.0030965 potassium + 0.02504 KDO(2)-lipid IV(A) with laurate + 0.37539 L-leucine + 0.28544 L-lysine + 0.1278 L-methionine + 0.0030965 magnesium + 0.0030965 Mn2+ + 0.0030965 Menaquinone 8 + 0.0030965 NAD+ + 0.0030965 NADP+ + 0.010648 phosphatidylethanolamine (dioctadecanoyl, n-C18:0) + 0.010648 Phosphatidylethanolamine (14-methyl-hexadecanoyl, anteiso-C17) + 0.010648 Phosphatidylethanolamine (15-methyl-hexadecanoyl, iso-C17) + 0.010648 Phosphatidylglycerol (dioctadecanoyl, n-C18:0) + 0.010648 Phosphatidylglycerol (14-methyl-hexadecanoyl, anteiso-C17) + 0.010648 Phosphatidylglycerol (15-methyl-hexadecanoyl, iso-C17) + 0.15452 L-phenylalanine + 0.0030965 Protoheme + 0.18435 L-proline + Protein biosynthesis + 0.0030965 Putrescine + 0.0030965 Pyridoxal 5-phosphate + 0.0030965 Ubiquinone-8 + 0.0030965 Riboflavin + RNA transcription + 0.17946 L-serine + 0.0030965 Siroheme + 0.0030965 sulfate + 0.0030965 Spermidine + 0.0030965 5,6,7,8-Tetrahydrofolate + 0.0030965 Thiamine diphosphate + 0.21107 L-threonine + 0.047202 L-tryptophan + 0.12068 L-tyrosine + 0.025011 Undecaprenyl diphosphate + 0.090832 UTP + 0.35223 L-valine + 0.0030965 Zinc -> 0.025011 Peptidoglycan polymer (n-1 subunits) + 40 ADP + 0.0030965 apoprotein + Produced biomass + 0.0030965 Cobinamide + 0.0030965 5,6-Dimethylbenzimidazole + 40 H+ + 39.9969 phosphate + 0.48459 Diphosphate  (cytosol)

19. Trimethylamine N-oxide reductase demethylmenaquinol 8 (extracellular), periplasmatic
   2-Demethylmenaquinol 8 [cytosol] + H+ [periplasm] + Trimethylamine N-oxide [periplasm] <-> 2-Demethylmenaquinone 8 [cytosol] + H2O [periplasm] + trimethylamine [periplasm]

20. Hydrogenase (Demethylmenaquinone-8: 2 protons), EC 1.12.99.6
   2-Demethylmenaquinone 8 + Hydrogen -> 2-Demethylmenaquinol 8  (cytosol)
   Genes: Aeromonas_caviae_FDAARGOS_75__.RAST.CDS.3344 and Aeromonas_caviae_FDAARGOS_75__.RAST.CDS.3341
   MetaNetX MNXR69268

21. NADH dehydrogenase (demethylmenaquinone-8 & 0 protons), EC 1.6.5.3
   2-Demethylmenaquinone 8 + H+ + NADH -> 2-Demethylmenaquinol 8 + NAD+  (cytosol)
   Genes: Aeromonas_caviae_FDAARGOS_75__.RAST.CDS.3417
   MetaNetX MNXR26765

Genes: Aeromonas_caviae_FDAARGOS_75__.RAST.CDS.276, Aeromonas_caviae_FDAARGOS_75__.RAST.CDS.2875, Aeromonas_caviae_FDAARGOS_75__.RAST.CDS.275, Aeromonas_caviae_FDAARGOS_75__.RAST.CDS.2876, Aeromonas_caviae_FDAARGOS_75__.RAST.CDS.2877, Aeromonas_caviae_FDAARGOS_75__.RAST.CDS.2878, Aeromonas_caviae_FDAARGOS_75__.RAST.CDS.273, Aeromonas_caviae_FDAARGOS_75__.RAST.CDS.1484, Aeromonas_caviae_FDAARGOS_75__.RAST.CDS.3344, Aeromonas_caviae_FDAARGOS_75__.RAST.CDS.3341, Aeromonas_caviae_FDAARGOS_75__.RAST.CDS.3417, Aeromonas_caviae_FDAARGOS_75__.RAST.CDS.4081, Aeromonas_caviae_FDAARGOS_75__.RAST.CDS.965, Aeromonas_caviae_FDAARGOS_75__.RAST.CDS.964, Aeromonas_caviae_FDAARGOS_75__.RAST.CDS.4089, Aeromonas_caviae_FDAARGOS_75__.RAST.CDS.4082, Aeromonas_caviae_FDAARGOS_75__.RAST.CDS.966, Aeromonas_caviae_FDAARGOS_75__.RAST.CDS.2714